AGORA2 Paeniclostridium sordellii UMC1: Cell wall biosynthesis
Organism: Paeniclostridium sordellii UMC1
44 reactions and 21 genes.
Reactions are grouped by the subsystem they have in other AGORA2 strains.

1. CDP-glycerol polyglycerophosphate glycerophosphotransferase
   N-Acetyl-beta-D-mannosaminyl-1,4-N-acetyl-D- glucosaminyldiphosphoundecaprenol + 45 CDPglycerol <-> 45 CMP + 45 H+ + Prenol-45n teichoic acid  (cytoplasm)
   Genes: unknown gene and Paeniclostridium_sordellii_UMC1__.RAST.CDS.1833

2. D-alanine-polyphosphoribitol ligase
   45 D-alanine + 45 ATP + Prenol-45n teichoic acid -> 45 AMP + 45 H2O + 45 Diphosphate + Prenol-45n teichoic acid-alanine substituted  (cytoplasm)
   Genes: Paeniclostridium_sordellii_UMC1__.RAST.CDS.2801 and Paeniclostridium_sordellii_UMC1__.RAST.CDS.2802 and Paeniclostridium_sordellii_UMC1__.RAST.CDS.2799 and Paeniclostridium_sordellii_UMC1__.RAST.CDS.2803

3. Teichoic acid D-alanine substituted export
   Peptidoglycan polymer (n-1 subunits) + Prenol-45n teichoic acid-alanine substituted <-> glycerol teichoic acid (n=45), linked, D-ala substituted + Undecaprenyl phosphate  (cytoplasm)

4. UDP-N-acetylglucosamine:undecaprenylphosphate N-acetylglucosamine -1-phosphate transferase, EC 2.7.8.33
   UDP-N-acetyl-alpha-D-glucosamine(2-) + Undecaprenyl phosphate -> UMP + Undecaprenyl diphospho N-acetyl-glucosamine  (cytoplasm)

5. Minor teichoic acid synthesis (n=30)
   H2O + 30 UDP-N-acetyl-D-galactosamine(2-) + 30 UDPglucose <-> minor teichoic acid (acetylgalactosamine glucose phosphate, n=30) + 30 UDP + 30 UMP  (cytoplasm)

6. phospho-N-acetylmuramoyl-pentapeptide-transferase (gamma-glutamate), EC 2.7.8.13
   UDP-N-acetylmuramoyl-L-alanyl-gamma-D-glutamyl-L-lysyl-D-alanyl-D-alanine + Undecaprenyl phosphate -> Undecaprenyl-diphospho-N-acetylmuramoyl-L-alanyl-gamma-D-glutamyl-L-lysyl-D-alanyl-D-alanine + UMP  (cytoplasm)
   Genes: Paeniclostridium_sordellii_UMC1__.RAST.CDS.2146

7. UDP-N-acetylglucosamine-N-acetylmuramyl-(pentapeptide)pyrophosphoryl-undecaprenol N-acetylglucosamine transferase, EC 2.4.1.227
   Undecaprenyl-diphospho-N-acetylmuramoyl-L-alanyl-gamma-D-glutamyl-L-lysyl-D-alanyl-D-alanine + UDP-N-acetyl-alpha-D-glucosamine(2-) -> H+ + Undecaprenyl-diphospho-N-acetylmuramoyl-(N-acetylglucosamine)-L-alanyl-gamma-D-glutamyl-L-lysyl-D-alanyl-D-alanine + UDP  (cytoplasm)
   Genes: Paeniclostridium_sordellii_UMC1__.RAST.CDS.2143

8. phospho-N-acetylmuramoyl-pentapeptide-transferase (meso-2,6-diaminopimelate), EC 2.7.8.13
   Undecaprenyl phosphate + UDP-N-acetylmuramoyl-L-alanyl-D-glutamyl-meso-2,6-diaminopimeloyl-D-alanyl-D-alanine -> Undecaprenyl-diphospho-N-acetylmuramoyl-L-alanyl-D-glutamyl-meso-2,6-diaminopimeloyl-D-alanyl-D-alanine + UMP  (cytoplasm)
   Genes: Paeniclostridium_sordellii_UMC1__.RAST.CDS.2146

9. UDP-N-acetylglucosamine-N-acetylmuramyl-(pentapeptide)pyrophosphoryl-undecaprenol N-acetylglucosamine transferase, EC 2.4.1.227
   UDP-N-acetyl-alpha-D-glucosamine(2-) + Undecaprenyl-diphospho-N-acetylmuramoyl-L-alanyl-D-glutamyl-meso-2,6-diaminopimeloyl-D-alanyl-D-alanine -> H+ + Undecaprenyl-diphospho-N-acetylmuramoyl-(N-acetylglucosamine)-L-ala-D-glu-meso-2,6-diaminopimeloyl-D-ala-D-ala + UDP  (cytoplasm)
   Genes: Paeniclostridium_sordellii_UMC1__.RAST.CDS.2143

10. Peptidoglycan subunit synthesis
   Peptidoglycan polymer (n-1 subunits) + H+ + Undecaprenyl-diphospho-N-acetylmuramoyl-(N-acetylglucosamine)-L-ala-D-glu-meso-2,6-diaminopimeloyl-D-ala-D-ala -> Peptidoglycan polymer (n subunits) + CO2 + Undecaprenyl diphosphate  (cytoplasm)
   Genes: Paeniclostridium_sordellii_UMC1__.RAST.CDS.2749 or Paeniclostridium_sordellii_UMC1__.RAST.CDS.365 or Paeniclostridium_sordellii_UMC1__.RAST.CDS.3262

11. undecaprenyl-diphosphatase, EC 3.6.1.27
   H2O + Undecaprenyl diphosphate -> H+ + phosphate + Undecaprenyl phosphate  (cytoplasm)
   Genes: Paeniclostridium_sordellii_UMC1__.RAST.CDS.1087

12. Teichoic acid glucose substituted export
   Peptidoglycan polymer (n-1 subunits) + Prenol-45n teichoic acid-glucose substituted <-> glycerol teichoic acid (n=45), linked, glucose substituted + Undecaprenyl phosphate  (cytoplasm)

13. Teichoic acid unsubstituted export
   Peptidoglycan polymer (n-1 subunits) + Prenol-45n teichoic acid <-> glycerol teichoic acid (n=45), linked, unsubstituted + Undecaprenyl phosphate  (cytoplasm)

14. Polyglycerol-phosphate alpha-glucosyltransferase
   Prenol-45n teichoic acid + 45 UDPglucose <-> 45 H+ + Prenol-45n teichoic acid-glucose substituted + 45 UDP  (cytoplasm)

15. glucosamine-1-phosphate N-acetyltransferase, EC 2.3.1.157
   Acetyl-CoA + D-Glucosamine 1-phosphate -> N-Acetyl-D-glucosamine 1-phosphate + CoA + H+  (cytoplasm)
   Genes: Paeniclostridium_sordellii_UMC1__.RAST.CDS.1143 and Paeniclostridium_sordellii_UMC1__.RAST.CDS.1143

16. 3-hydroxybutyryl-CoA dehydrogenase, EC 1.1.1.157
   3-hydroxyadipyl-CoA + NAD+ -> 2 H+ + NADH + 3-Oxoadipyl-CoA  (cytoplasm)

17. Hexadecanoyl(palmitoyl)-glycerol-3-phosphate O-acyltransferase
   Glycerol 3-phosphate + fa6coa,Iso-C16:0 CoA Isohexadecanoyl-CoA <-> 1-hexadecanoyl-sn-glycerol 3-phosphate + CoA  (cytoplasm)
   Genes: Paeniclostridium_sordellii_UMC1__.RAST.CDS.2069 and Paeniclostridium_sordellii_UMC1__.RAST.CDS.2122

18. phosphoglucosamine mutase, EC 5.4.2.10
   D-Glucosamine 1-phosphate <-> D-Glucosamine 6-phosphate  (cytoplasm)
   Genes: Paeniclostridium_sordellii_UMC1__.RAST.CDS.3390

19. Stearoyl-glycerol-3-phosphate O-acyltransferase
   Glycerol 3-phosphate + Stearoyl-CoA (n-C18:0CoA) -> 1-octadecanoyl-sn-glycerol 3-phosphate + CoA  (cytoplasm)
   Genes: Paeniclostridium_sordellii_UMC1__.RAST.CDS.2122 and Paeniclostridium_sordellii_UMC1__.RAST.CDS.2069

20. Tetradecanoyl-CoA(myristoyl)-glycerol-3-phosphate O-acyltransferase
   Glycerol 3-phosphate + Tetradecanoyl-CoA (n-C14:0CoA) <-> 1-tetradecanoyl-sn-glycerol 3-phosphate + CoA  (cytoplasm)
   Genes: Paeniclostridium_sordellii_UMC1__.RAST.CDS.2122 and Paeniclostridium_sordellii_UMC1__.RAST.CDS.2069

21. myristoyl-lipoteichoic acid synthesis (n=24), linked, unsubstituted, EC 2.7.8.12
   24 CDPglycerol + Diglucosyl-1,2 dimyristoylglycerol <-> 24 CMP + 24 H+ + Myristoyllipoteichoic acid (n=24), linked, unsubstituted  (cytoplasm)
   Genes: Paeniclostridium_sordellii_UMC1__.RAST.CDS.1833

22. Myristoyl-lipoteichoic acid synthesis n=24 unlinked D-alanine substituted
   24 D-alanine + 24 ATP + Myristoyllipoteichoic acid (n=24), linked, unsubstituted -> 24 AMP + 24 H2O + Myristoyllipoteichoic acid (n=24), linked, D-alanine substituted + 24 Diphosphate  (cytoplasm)
   Genes: Paeniclostridium_sordellii_UMC1__.RAST.CDS.2799

23. palmitoyl-lipoteichoic acid synthesis (n=24), linked, unsubstituted, EC 2.7.8.12
   24 CDPglycerol + Diglucosyl-1,2 dipalmitoylglycerol <-> 24 CMP + 24 H+ + Palmitoyllipoteichoic acid (n=24), linked, unsubstituted  (cytoplasm)
   Genes: Paeniclostridium_sordellii_UMC1__.RAST.CDS.1833

24. Palmitoyl-lipoteichoic acid synthesis n=24 unlinked D-alanine substituted
   24 D-alanine + 24 ATP + Palmitoyllipoteichoic acid (n=24), linked, unsubstituted -> 24 AMP + 24 H2O + Palmitoyllipoteichoic acid (n=24), linked, D-alanine substituted + 24 Diphosphate  (cytoplasm)
   Genes: Paeniclostridium_sordellii_UMC1__.RAST.CDS.2799

25. stearoyl-lipoteichoic acid synthesis (n=24), linked, unsubstituted, EC 2.7.8.12
   24 CDPglycerol + Diglucosyl-1,2 distearoylglycerol <-> 24 CMP + 24 H+ + Stearoyllipoteichoic acid (n=24), linked, unsubstituted  (cytoplasm)
   Genes: Paeniclostridium_sordellii_UMC1__.RAST.CDS.1833

26. Stearoyl-lipoteichoic acid synthesis n=24 unlinked D-alanine substituted
   24 D-alanine + 24 ATP + Stearoyllipoteichoic acid (n=24), linked, unsubstituted -> 24 AMP + 24 H2O + 24 Diphosphate + Stearoyllipoteichoic acid (n=24), linked, D-alanine substituted  (cytoplasm)
   Genes: Paeniclostridium_sordellii_UMC1__.RAST.CDS.2799

27. anteisopentadecanoyl-lipoteichoic acid synthesis (n=24), linked, unsubstituted, EC 2.7.8.12
   24 CDPglycerol + Diglucosyl-1,2 dianteisopentadecanoylglycerol <-> Anteisopentadecanoyllipoteichoic acid (n=24), linked, unsubstituted + 24 CMP + 24 H+  (cytoplasm)
   Genes: Paeniclostridium_sordellii_UMC1__.RAST.CDS.1833

28. Anteisopentadecanoyl-lipoteichoic acid synthesis n=24 unlinked D-alanine substituted
   Anteisopentadecanoyllipoteichoic acid (n=24), linked, unsubstituted + 24 D-alanine + 24 ATP -> Anteisopentadecanoyllipoteichoic acid (n=24), linked, D-alanine substituted + 24 AMP + 24 H2O + 24 Diphosphate  (cytoplasm)
   Genes: Paeniclostridium_sordellii_UMC1__.RAST.CDS.2799

29. anteisoheptadecanoyl-lipoteichoic acid synthesis (n=24), linked, unsubstituted, EC 2.7.8.12
   24 CDPglycerol + Diglucosyl-1,2 dianteisoheptadecanoylglycerol <-> Anteisoheptadecanoyllipoteichoic acid (n=24), linked, unsubstituted + 24 CMP + 24 H+  (cytoplasm)
   Genes: Paeniclostridium_sordellii_UMC1__.RAST.CDS.1833

30. Anteisoheptadecanoyl-lipoteichoic acid synthesis n=24 unlinked D-alanine substituted
   Anteisoheptadecanoyllipoteichoic acid (n=24), linked, unsubstituted + 24 D-alanine + 24 ATP -> Anteisoheptadecanoyllipoteichoic acid (n=24), linked, D-alanine substituted + 24 AMP + 24 H2O + 24 Diphosphate  (cytoplasm)
   Genes: Paeniclostridium_sordellii_UMC1__.RAST.CDS.2799

31. isotetradecanoyl-lipoteichoic acid synthesis (n=24), linked, unsubstituted, EC 2.7.8.12
   24 CDPglycerol + Diglucosyl-1,2 diisotetradecanoylglycerol <-> 24 CMP + 24 H+ + Isotetradecanoyllipoteichoic acid (n=24), linked, unsubstituted  (cytoplasm)
   Genes: Paeniclostridium_sordellii_UMC1__.RAST.CDS.1833

32. Isotetradecanoyl-lipoteichoic acid synthesis n=24 unlinked D-alanine substituted
   24 D-alanine + 24 ATP + Isotetradecanoyllipoteichoic acid (n=24), linked, unsubstituted -> 24 AMP + 24 H2O + Isotetradecanoyllipoteichoic acid (n=24), linked, D-alanine substituted + 24 Diphosphate  (cytoplasm)
   Genes: Paeniclostridium_sordellii_UMC1__.RAST.CDS.2799

33. isopentadecanoyl-lipoteichoic acid synthesis (n=24), linked, unsubstituted, EC 2.7.8.12
   24 CDPglycerol + Diglucosyl-1,2 diisopentadecanoylglycerol <-> 24 CMP + 24 H+ + Isopentadecanoyllipoteichoic acid (n=24), linked, unsubstituted  (cytoplasm)
   Genes: Paeniclostridium_sordellii_UMC1__.RAST.CDS.1833

34. Isopentadecanoyl-lipoteichoic acid synthesis n=24 unlinked D-alanine substituted
   24 D-alanine + 24 ATP + Isopentadecanoyllipoteichoic acid (n=24), linked, unsubstituted -> 24 AMP + 24 H2O + Isopentadecanoyllipoteichoic acid (n=24), linked, D-alanine substituted + 24 Diphosphate  (cytoplasm)
   Genes: Paeniclostridium_sordellii_UMC1__.RAST.CDS.2799

35. isohexadecanoyl-lipoteichoic acid synthesis (n=24), linked, unsubstituted, EC 2.7.8.12
   24 CDPglycerol + Diglucosyl-1,2 diisohexadecanoylglycerol <-> 24 CMP + 24 H+ + Isohexadecanoyllipoteichoic acid (n=24), linked, unsubstituted  (cytoplasm)
   Genes: Paeniclostridium_sordellii_UMC1__.RAST.CDS.1833

36. Isohexadecanoyl-lipoteichoic acid synthesis n=24 unlinked D-alanine substituted
   24 D-alanine + 24 ATP + Isohexadecanoyllipoteichoic acid (n=24), linked, unsubstituted -> 24 AMP + 24 H2O + Isohexadecanoyllipoteichoic acid (n=24), linked, D-alanine substituted + 24 Diphosphate  (cytoplasm)
   Genes: Paeniclostridium_sordellii_UMC1__.RAST.CDS.2799

37. isoheptadecanoyl-lipoteichoic acid synthesis (n=24), linked, unsubstituted, EC 2.7.8.12
   24 CDPglycerol + Diglucosyl-1,2 diisoheptadecanoylglycerol <-> 24 CMP + 24 H+ + Isoheptadecanoyllipoteichoic acid (n=24), linked, unsubstituted  (cytoplasm)
   Genes: Paeniclostridium_sordellii_UMC1__.RAST.CDS.1833

38. Isoheptadecanoyl-lipoteichoic acid synthesis n=24 unlinked D-alanine substituted
   24 D-alanine + 24 ATP + Isoheptadecanoyllipoteichoic acid (n=24), linked, unsubstituted -> 24 AMP + 24 H2O + Isoheptadecanoyllipoteichoic acid (n=24), linked, D-alanine substituted + 24 Diphosphate  (cytoplasm)
   Genes: Paeniclostridium_sordellii_UMC1__.RAST.CDS.2799

39. UDP-N-acetylenolpyruvoylglucosamine reductase, EC 1.1.1.158
   H+ + NADPH + UDP-N-acetyl-3-O-(1-carboxyvinyl)-D-glucosamine -> NADP+ + UDP-N-acetylmuramate  (cytoplasm)
   Genes: Paeniclostridium_sordellii_UMC1__.RAST.CDS.2847

40. UDP-N-acetylmuramoyl-L-alanine synthetase, EC 6.3.2.8
   L-alanine + ATP + UDP-N-acetylmuramate -> ADP + H+ + phosphate + UDP-N-acetylmuramoyl-L-alanine  (cytoplasm)
   Genes: Paeniclostridium_sordellii_UMC1__.RAST.CDS.1140

41. UDP-N-acetylmuramoyl-L-alanyl-D-glutamate synthetase, EC 6.3.2.9
   ATP + D-Glutamate + UDP-N-acetylmuramoyl-L-alanine -> ADP + H+ + phosphate + UDP-N-acetylmuramoyl-L-alanyl-D-glutamate  (cytoplasm)
   Genes: Paeniclostridium_sordellii_UMC1__.RAST.CDS.2145

42. UDP-N-acetylmuramoyl-L-alanyl-D-glutamyl-meso-2,6-diaminopimelate synthetase, EC 6.3.2.13
   meso-2,6-Diaminoheptanedioate + ATP + UDP-N-acetylmuramoyl-L-alanyl-D-glutamate -> ADP + H+ + phosphate + UDP-N-acetylmuramoyl-L-alanyl-D-gamma-glutamyl-meso-2,6-diaminopimelate  (cytoplasm)
   Genes: Paeniclostridium_sordellii_UMC1__.RAST.CDS.2157

43. UDP-N-acetylmuramoyl-L-alanyl-D-glutamyl-meso-2,6-diaminopimeloyl-D-alanyl-D-alanine synthetase, EC 6.3.2.15
   D-Alanyl-D-alanine + ATP + UDP-N-acetylmuramoyl-L-alanyl-D-gamma-glutamyl-meso-2,6-diaminopimelate -> ADP + H+ + phosphate + UDP-N-acetylmuramoyl-L-alanyl-D-glutamyl-meso-2,6-diaminopimeloyl-D-alanyl-D-alanine  (cytoplasm)

44. Undecaprenyl diphosphate synthase, EC 2.5.1.31
   Farnesyl diphosphate + 8 Isopentenyl diphosphate -> 8 Diphosphate + Undecaprenyl diphosphate  (cytoplasm)
   Genes: Paeniclostridium_sordellii_UMC1__.RAST.CDS.3104 or Paeniclostridium_sordellii_UMC1__.RAST.CDS.2190